Clostridium butyricum CDC_51208

Carbohydrate-active enzymes of this genome, by CAZy family (locus or protein name [GenBank protein]).
Taxonomy ID: 1492
Lineage: cellular organisms; Bacteria; Bacillati; Bacillota; Clostridia; Eubacteriales; Clostridiaceae; Clostridium
Glycoside Hydrolases (GH) in 83 proteins; GlycosylTransferases (GT) in 44 proteins; Polysaccharide Lyases (PL) in 3 proteins; Carbohydrate Esterases (CE) in 13 proteins; Carbohydrate-Binding Modules (CBM) in 20 proteins

GH1 (8): NPD4_1009 [APF22291.1]; NPD4_854 [APF24237.1]; NPD4_845 [APF22794.1]; NPD4_832 [APF22146.1]; NPD4_4056 [APF21262.1]; NPD4_829 [APF24157.1]; NPD4_4173 (BglC) [APF21283.1]; NPD4_457 [APF24964.1]
GH2 (2): NPD4_1108 [APF22914.1]; NPD4_3563 [APF21221.1]
GH4 (5): NPD4_856 [APF24498.1]; NPD4_4063 (MalH) [APF21054.1]; NPD4_3783 (MalH) [APF21255.1]; NPD4_3620 [APF21048.1]; NPD4_828 [APF24912.1]
GH5 (2): NPD4_734 [APF24128.1]; NPD4_3781 [APF21429.1]
GH5+CBM35 (1): NPD4_1214 [APF25044.1]
GH13 (8): NPD4_2903 [APF21775.1]; NPD4_2544 (AmyS) [APF24585.1]; NPD4_3699 (TreC) [APF21430.1]; NPD4_2940 [APF22851.1]; NPD4_103 [APF24445.1]; NPD4_3530 (fragment) [APF21709.1]; NPD4_1077 (GtfA) [APF22777.1]; NPD4_1734 (PulA) [APF22772.1]
GH13+CBM25+CBM25+CBM25 (1): NPD4_2264 (AmyE) [APF22363.1]
GH13+CBM26+CBM26+CBM26 (1): NPD4_819 [APF24486.1]
GH13+CBM26+CBM26+CBM26+CBM26+CBM26+CBM26 (1): NPD4_1069 (Kra2) [APF23593.1]
GH16 (2): NPD4_1072 (Bg1) [APF24492.1]; NPD4_876 [APF23994.1]
GH16+CBM4+CBM4+CBM4+CBM4 (1): NPD4_4171 [APF21157.1]
GH18 (1): NPD4_1019 [APF21782.1]
GH23 (2): NPD4_11 [APF23757.1]; NPD4_1224 [APF22712.1]
GH24 (2): NPD4_3584 [APF21084.1]; NPD4_2665 [APF23876.1]
GH25 (4): NPD4_3237 [APF24605.1]; NPD4_2858 [APF22489.1]; NPD4_2084 [APF21826.1]; NPD4_2648 [APF23915.1]
GH28 (1): NPD4_2318 [APF22263.1]
GH31 (2): NPD4_606 [APF22277.1]; NPD4_3329 [APF23402.1]
GH32 (2): NPD4_514 [APF21879.1]; NPD4_3968 [APF21264.1]
GH36 (3): NPD4_971 [APF23299.1]; NPD4_1136 [APF22144.1]; NPD4_1079 [APF22922.1]
GH42 (2): NPD4_1103 [APF24697.1]; NPD4_4086 [APF20998.1]
GH43 (1): NPD4_3780 (fragment) [APF21079.1]
GH43+CBM91 (1): NPD4_3779 (XynB) (fragment) [APF21068.1]
GH53 (1): NPD4_4087 [APF21257.1]
GH77 (2): NPD4_105 (MalQ) [APF24732.1]; NPD4_3015 (MalQ) [APF21973.1]
GH88 (1): NPD4_496 [APF23290.1]
GH105 (1): NPD4_2322 [APF23993.1]
GH112 (1): NPD4_3445 (GnpA) [APF24856.1]
GH126 (1): NPD4_1686 [APF21752.1]
GH130 (1): NPD4_1003 [APF24412.1]
GH133 (1): NPD4_1733 [APF24715.1]
GH170 (2): NPD4_43 [APF22317.1]; NPD4_3626 [APF21294.1]
GH185 (1): NPD4_1152 [APF21886.1]
GH190 (2): NPD4_330 [APF21924.1]; NPD4_882 [APF24807.1]
GHnc (4): NPD4_808 [APF24287.1]; NPD4_809 [APF23943.1]; NPD4_2197 [APF24222.1]; NPD4_522 [APF23714.1]
GT2 (10): NPD4_2389 [APF23605.1]; NPD4_885 [APF24033.1]; NPD4_758 [APF23727.1]; NPD4_3261 [APF23578.1]; NPD4_2590 [APF23258.1]; NPD4_784 [APF22046.1]; NPD4_1017 [APF24770.1]; NPD4_3164 [APF22757.1]; NPD4_761 [APF22786.1]; NPD4_883 [APF24949.1]
GT2+GT4 (1): NPD4_3843 [APF21530.1]
GT4 (10): NPD4_1323 [APF23544.1]; NPD4_893 [APF24495.1]; NPD4_782 [APF22116.1]; NPD4_3405 [APF24058.1]; NPD4_2591 [APF22863.1]; NPD4_3845 [APF21582.1]; NPD4_2593 [APF22817.1]; NPD4_2592 [APF22234.1]; NPD4_907 [APF23684.1]; NPD4_3401 [APF25036.1]
GT5 (1): NPD4_573 (GlgA) [APF22399.1]
GT14 (1): NPD4_786 [APF22740.1]
GT26 (2): NPD4_1320 [APF22784.1]; NPD4_2594 [APF24850.1]
GT28 (2): NPD4_3387 [APF23604.1]; NPD4_3159 (MurG) [APF24815.1]
GT35 (2): NPD4_3014 (GlgP) [APF24225.1]; NPD4_81 (GlgP) [APF22959.1]
GT51 (1): NPD4_1186 [APF23160.1]
GT84+GH189+GH94 (1): NPD4_736 [APF22604.1]
GT119 (4): NPD4_2487 (FtsW) [APF24752.1]; NPD4_3266 (MrdB) [APF23572.1]; NPD4_3300 (MrdB) [APF24073.1]; NPD4_658 [APF23570.1]
GT121 (1): NPD4_1324 [APF22523.1]
GT128 (1): NPD4_2589 [APF22905.1]
GTnc (6): NPD4_3377 [APF24762.1]; NPD4_3260 (fragment) [APF22071.1]; NPD4_788 [APF21870.1]; NPD4_3115 [APF24667.1]; NPD4_1322 [APF22651.1]; NPD4_3262 [APF24925.1]
PL9 (1): NPD4_2358 [APF24229.1]
PL12 (1): NPD4_502 [APF21849.1]
CE2 (1): NPD4_1008 [APF22000.1]
CE4 (7): NPD4_1328 (PdaA) [APF21998.1]; NPD4_1655 [APF23534.1]; NPD4_2977 [APF22938.1]; NPD4_3754 [APF21400.1]; NPD4_3420 [APF23598.1]; NPD4_3192 [APF24431.1]; NPD4_4119 [APF21087.1]
CE7 (2): NPD4_966 (Axe1) [APF23509.1]; NPD4_965 (Axe1) [APF24110.1]
CE8+PL9 (1): NPD4_4008 (fragment) [APF21118.1]
CE9 (2): NPD4_48 (NagA) [APF23565.1]; NPD4_3442 (NagA) [APF24528.1]
CBM27+GH26+CBM23 (1): NPD4_2804 [APF23747.1]
CBM34+GH13 (3): NPD4_574 [APF24603.1]; NPD4_2696 (TvaII) [APF24345.1]; NPD4_79 (TvaII) [APF24982.1]
CBM41+CBM41+CBM48+GH13 (1): NPD4_1657 (PulA) [APF24115.1]
CBM48+GH13 (4): NPD4_2641 (GlgB) [APF23444.1]; NPD4_572 (GlgB) [APF24249.1]; NPD4_1911 (GlgX) [APF22214.1]; NPD4_2939 (PulA) [APF23165.1]
CBM50 (2): NPD4_2666 [APF22072.1]; NPD4_3397 [APF22099.1]
CBM61+CBM61+CBM61+GH53 (1): NPD4_2382 [APF24320.1]